MapMan bin: Lipid metabolism > lipid degradation > phospholipase activities > phospholipase A1 activities
Species: Brachypodium distachyon
Database: MapMan bin assignment (PLAZA 5.0)
Identifier: 5.7.2.1
Parent bin: Lipid metabolism > lipid degradation > phospholipase activities
Child terms with annotated genes: Lipid metabolism > lipid degradation > phospholipase activities > phospholipase A1 activities > phospholipase A1 (PC-PLA1) (13); Lipid metabolism > lipid degradation > phospholipase activities > phospholipase A1 activities > phospholipase A1 (PA-PLA1) (1); Lipid metabolism > lipid degradation > phospholipase activities > phospholipase A1 activities > phosphatidylglycerol lipase (PLIP1) (2)

Lipid metabolism > lipid degradation > phospholipase activities > phospholipase A1 activities > phospholipase A1 (PC-PLA1) (13):
Bradi2g15752, LOC100825947, LOC100832639, LOC100833267, LOC100833884, LOC100835052, LOC100838464, LOC100840109, LOC100840847, LOC100842858, LOC100843571, LOC100843971, LOC100844256

Lipid metabolism > lipid degradation > phospholipase activities > phospholipase A1 activities > phospholipase A1 (PA-PLA1) (1):
LOC100842759

Lipid metabolism > lipid degradation > phospholipase activities > phospholipase A1 activities > phosphatidylglycerol lipase (PLIP1) (2):
- LOC100836436 (uncharacterized LOC100836436)
- LOC100845988 (uncharacterized LOC100845988)
